Organism: Spirosoma montaniterrae. Proteins placed by automatic annotation (unreviewed entries).

Sub-pathway: menaquinol from 1,4-dihydroxy-2-naphthoate
Step 1 of 2: 1,4-dihydroxy-2-naphthoate polyprenyltransferase (EC 2.5.1.74). Genes: menA (AWR27_11650, A0A1P9WX39)
  an all-trans-polyprenyl diphosphate + 1,4-dihydroxy-2-naphthoate + H(+) = a 2-demethylmenaquinol + CO2 + diphosphate [RHEA:26478]
Step 2 of 2: demethylmenaquinone methyltransferase (EC 2.1.1.163). Genes: menG (AWR27_00815, A0A1P9WRM2)
  a 2-demethylmenaquinol + S-adenosyl-L-methionine = a menaquinol + S-adenosyl-L-homocysteine + H(+) [RHEA:42640]

Not placed at a step:
Member: 2-succinyl-5-enolpyruvyl-6-hydroxy-3-cyclohexene-1-carboxylic-acid synthase (EC 2.2.1.9). Genes: menD (AWR27_07770, A0A1P9WV76)
  isochorismate + 2-oxoglutarate + H(+) = 5-enolpyruvoyl-6-hydroxy-2-succinyl-cyclohex-3-ene-1-carboxylate + CO2 [RHEA:25593]
Member: 1,4-dihydroxy-2-naphthoyl-CoA synthase (EC 4.1.3.36). Genes: menB (AWR27_07165, A0A1P9WUW3)
  2-succinylbenzoyl-CoA + H(+) = 1,4-dihydroxy-2-naphthoyl-CoA + H2O [RHEA:26562]

Pathway: menaquinone biosynthesis (quinol/quinone metabolism) in Spirosoma montaniterrae.
